# Integrated stress response (ISR) signaling pathway - Diaphorobacter aerolatus
KEGG pathway daer04156
Organism: Diaphorobacter aerolatus (Prokaryotes > Bacteria > Betaproteobacteria > Diaphorobacter)
The steps and any description are KEGG's general ones. This genome's genes are matched to them by orthology.
Class: Cellular Processes > Cell growth and death

## Genes
* htpG (H9K75_09575): molecular chaperone HtpG [K04079]
* H9K75_09915: tRNA-Met [K14230]
* H9K75_16555: tRNA-Met [K14230]
* H9K75_16560: tRNA-Met [K14230]
* H9K75_18460: tRNA-Ile [K14230]
* dnaK (H9K75_07115): molecular chaperone DnaK [K04043]
